L-phenylalanine degradation in Psychrobacter immobilis

Class: Amino-acid degradation. Proteins placed by automatic annotation (unreviewed entries).

Sub-pathway: acetoacetate and fumarate from L-phenylalanine
Step 1 of 6: phenylalanine 4-monooxygenase (EC 1.14.16.1). Genes: C8D84_10216 (A0A2V2A537)
  (6R)-L-erythro-5,6,7,8-tetrahydrobiopterin + L-phenylalanine + O2 = (4aS,6R)-4a-hydroxy-L-erythro-5,6,7,8-tetrahydrobiopterin + L-tyrosine [RHEA:20273]

Not placed at a step:
Other members. Genes: C8D84_10212 (A0A2V2A7L5)
